Path2Models BMID000000142498: Selenocompound metabolism
Organism: Mycoplasma haemolamae (strain Purdue)
3 reactions and 2 genes.
The model assigns no subsystems; reactions are grouped by the KEGG pathway of their KEGG reaction, so a group may be only a fragment of its pathway. Arrows are two-way because the pipeline did not curate directions.

1. Hydrogen selenide:NADP+ oxidoreductase (MNXR15372_i), EC 1.8.1.2, 1.8.1.9
   2 H(+) + 3 H2O + 3 NADP(+) + hydrogen selenide <-> 5 H(+) + selenous acid + 3 NADPH  (intracellular)
   Genes: MHLP_02375

2. Selenomethionine:tRNAMet ligase (AMP-forming) (MNXR59708_i), EC 6.1.1.10
   diphosphate(3-) + AMP + Sem-tRNA(Met) <-> L-selenomethionine + ATP + tRNA(Met)  (intracellular)
   Genes: MHLP_04290

3. methaneselenol:NADP+ oxidoreductase (MNXR61128_i), EC 1.8.1.9
   2 H2O + 2 NADP(+) + methylselenol <-> 2 H(+) + Methylselenic acid + 2 NADPH  (intracellular)
   Genes: MHLP_02375